Selenocysteinyl-tRNA(Sec) biosynthesis in Paenibacillus apii

Class: Aminoacyl-tRNA biosynthesis. Proteins placed by automatic annotation (unreviewed entries).

Sub-pathway: L-seryl-tRNA(Sec) from L-serine and tRNA(Sec)
Step 1 of 1: serine--tRNA ligase (EC 6.1.1.11). Genes: serS (G5B47_24410, A0A6M1PP83)
  tRNA(Ser) + L-serine + ATP = L-seryl-tRNA(Ser) + AMP + diphosphate + H(+) [RHEA:12292]
  tRNA(Sec) + L-serine + ATP = L-seryl-tRNA(Sec) + AMP + diphosphate + H(+) [RHEA:42580]
